Organism: Pseudoduganella dura. Proteins placed by automatic annotation (unreviewed entries).

Sub-pathway: pyridoxal 5'-phosphate from pyridoxine 5'-phosphate
Step 1 of 1: pyridoxal 5'-phosphate synthase (EC 1.4.3.5). Genes: pdxH (GJV26_16535, A0A6I3XHK4)
  pyridoxine 5'-phosphate + O2 = pyridoxal 5'-phosphate + H2O2 [RHEA:15149]
  pyridoxamine 5'-phosphate + O2 + H2O = pyridoxal 5'-phosphate + H2O2 + NH4(+) [RHEA:15817]

Pathway: pyridoxal 5'-phosphate salvage (cofactor metabolism) in Pseudoduganella dura.
